One subsystem of KBase model GCF_000950575.1, a genome-scale metabolic model of Psychromicrobium lacuslunae: 3 reactions and 4 genes.
The model file names no subsystems; reactions are grouped by the subsystem or pathway that their identifiers have in BiGG, VMH, KEGG or MetaCyc, so a group may be only a fragment of its pathway.

- NAD + (R)-3-Hydroxybutanoate ⇌ NADH + H+ + Acetoacetate in the cytosol. (R)-3-Hydroxybutanoate:NAD+ oxidoreductase (EC 1.1.1.30), encoded by UM93_RS15015.
- Succinyl-CoA + Acetoacetate ⇌ Succinate + Acetoacetyl-CoA in the cytosol. succinyl-CoA:acetoacetate CoA-transferase (EC 2.8.3.5), encoded by UM93_RS01395 or UM93_RS01390.
- HMG-CoA ⇌ Acetyl-CoA + Acetoacetate in the cytosol. (S)-3-hydroxy-3-methylglutaryl-CoA acetoacetate-lyase (acetyl-CoA-forming) (EC 4.1.3.4), encoded by UM93_RS01405.

Subsystem: Synthesis and degradation of ketone bodies